MapMan bin: Solute transport > carrier-mediated transport > DMT superfamily > NST-TPT group > nucleotide sugar transporter (GONST1/2/3/4)
Species: Glycine max
Database: MapMan bin assignment (MapMan store resource 533)
Identifier: 24.2.1.1.4
Parent bin: Solute transport > carrier-mediated transport > DMT superfamily > NST-TPT group

Genes assigned to this bin (7):
- LOC100807169 (GDP-mannose transporter GONST3)
- LOC100808480 (GDP-mannose transporter GONST1)
- LOC100806634 (GDP-mannose transporter GONST3)
- LOC100785777 (GDP-mannose transporter GONST2)
- LOC100784313 (GDP-fucose transporter 1)
- LOC100799112 (GDP-mannose transporter GONST3)
- LOC100775625 (GDP-mannose transporter GONST1)
